Lipid IV(A) biosynthesis in Oceanihabitans sediminis

Class: Glycolipid biosynthesis. Proteins placed by automatic annotation (unreviewed entries).

Sub-pathway: lipid IV(A) from (3R)-3-hydroxytetradecanoyl-[acyl-carrier-protein] and UDP-N-acetyl-alpha-D-glucosamine
Step 2 of 6: UDP-3-O-acyl-N-acetylglucosamine deacetylase (EC 3.5.1.108); 3-hydroxyacyl-[acyl-carrier-protein] dehydratase (EC 4.2.1.59). Genes: lpxC (DU428_06375, A0A368P3I1)
  a UDP-3-O-[(3R)-3-hydroxyacyl]-N-acetyl-alpha-D-glucosamine + H2O = a UDP-3-O-[(3R)-3-hydroxyacyl]-alpha-D-glucosamine + acetate [RHEA:67816]
  a (3R)-hydroxyacyl-[ACP] = a (2E)-enoyl-[ACP] + H2O [RHEA:13097]
Step 6 of 6: tetraacyldisaccharide 4'-kinase (EC 2.7.1.130). Genes: lpxK (DU428_05285, A0A368P9I7)
  a lipid A disaccharide + ATP = a lipid IVA + ADP + H(+) [RHEA:67840]
